A KEGG organism pathway
Organism: Emticicia oligotrophica (Prokaryotes > Bacteria > Bacteroidota > Emticicia)
Derived from the reference map by orthology, which does not show that the pathway is active here.
Only part of this genome's gene assignments is listed here.

[Reactions]
- 3-Chloro-2-methyldienelactone => 3-Chloro-2-methylmaleylacetate. 3-Chloro-2-methyldienelactone + H2O <=> 3-Chloro-2-methylmaleylacetate (R09220, EC 3.1.1.45). Catalysed by carboxymethylenebutenolidase: Emtol_1880, Emtol_3575.
- 2-Chloro-5-methyl-cis-dienelactone => 2-Chloro-5-methylmaleylacetate. 2-Chloro-5-methyl-cis-dienelactone + H2O <=> 2-Chloro-5-methylmaleylacetate (R09222, EC 3.1.1.45). Catalysed by carboxymethylenebutenolidase: Emtol_1880, Emtol_3575.

The pathway described above: Toluene degradation - Emticicia oligotrophica
KEGG pathway eol00623
Class: Metabolism > Xenobiotics biodegradation and metabolism
